A KEGG organism pathway
Organism: Trichinella spiralis (Eukaryotes > Animals > other Ecdysozoa > Nematodes)
The steps and any description are KEGG's general ones. This genome's genes are matched to them by orthology.

Genes
Tsp_04892: beta-galactosidase [K12309; EC 3.2.1.23]
Tsp_02253: beta-hexosaminidase subunit alpha [K12373; EC 3.2.1.52]
Tsp_01442: hexosaminidase domain-containing protein [K14459; EC 3.2.1.52]
Tsp_05942: alpha-mannosidase 2C1 [K01191; EC 3.2.1.24]
Tsp_02134: putative beta-mannosidase [K01192; EC 3.2.1.25]
Tsp_02809: plasma alpha-L-fucosidase [K01206; EC 3.2.1.51]
Tsp_08225: plasma alpha-L-fucosidase [K01206; EC 3.2.1.51]
Tsp_01031: N(4)-(Beta-N-acetylglucosaminyl)-L-asparaginase [K01444; EC 3.5.1.26]
Tsp_02907: putative glucosylceramidase [K01201; EC 3.2.1.45]

This pathway is Other glycan degradation - Trichinella spiralis.
KEGG pathway tsp00511
Class: Metabolism > Glycan biosynthesis and metabolism
